Chromatin organisation > DNA methylation > RNA-directed DNA methylation (RdDM) pathway > DNA methylation accessory complex (DDR) > component DMS3
Eucalyptus grandis, MapMan bin assignment (PLAZA 5.0)

Identifier: 12.5.1.14.2
Parent bin: Chromatin organisation > DNA methylation > RNA-directed DNA methylation (RdDM) pathway > DNA methylation accessory complex (DDR)

Genes assigned to this bin (2):
- LOC104414331 (protein DEFECTIVE IN MERISTEM SILENCING 3)
- LOC104456000 (protein DEFECTIVE IN MERISTEM SILENCING 3)
